A KEGG organism pathway
Organism: Brevundimonas vitis (Prokaryotes > Bacteria > Alphaproteobacteria > Brevundimonas)
Projected from a reference pathway through KEGG orthologs, so not all of it need apply to this organism.

Reaction sequence 1
Step 1: Propanoyl-CoA => (S)-Methylmalonyl-CoA. ATP + Propanoyl-CoA + HCO3- <=> ADP + Orthophosphate + (S)-Methylmalonyl-CoA (R01859, EC 6.4.1.3). Catalysed by propionyl-CoA carboxylase alpha subunit: JIP62_03630; propionyl-CoA carboxylase beta subunit: JIP62_14620.
Step 2: (S)-Methylmalonyl-CoA <=> (R)-Methylmalonyl-CoA. (R)-Methylmalonyl-CoA <=> (S)-Methylmalonyl-CoA (R02765, EC 5.1.99.1). Catalysed by methylmalonyl-CoA/ethylmalonyl-CoA epimerase: mce (JIP62_01480), JIP62_11345.
Step 3: (R)-Methylmalonyl-CoA <=> Succinyl-CoA (R00833, EC 5.4.99.2). Catalysed by methylmalonyl-CoA mutase: scpA (JIP62_12350), JIP62_12355.

Further reactions
- Propenoyl-CoA <=> 3-Hydroxypropionyl-CoA. 3-Hydroxypropionyl-CoA <=> Propenoyl-CoA + H2O (R03045, EC 4.2.1.17). Catalysed by 3-hydroxyacyl-CoA dehydrogenase / enoyl-CoA hydratase / 3-hydroxybutyryl-CoA epimerase: JIP62_06825.
- 3-Oxopropanoate => Acetyl-CoA. 3-Oxopropanoate + CoA + NAD+ <=> Acetyl-CoA + CO2 + NADH + H+ (R00705, EC 1.2.1.18, 1.2.1.27). Catalysed by malonate-semialdehyde dehydrogenase (acetylating) / methylmalonate-semialdehyde dehydrogenase: JIP62_09565.
- 3-Oxopropanoate => Acetyl-CoA. 3-Oxopropanoate + CoA + NADP+ <=> Acetyl-CoA + CO2 + NADPH + H+ (R00706, EC 1.2.1.18). Catalysed by malonate-semialdehyde dehydrogenase (acetylating) / methylmalonate-semialdehyde dehydrogenase: JIP62_09565.
- (Z)-But-2-ene-1,2,3-tricarboxylate <=> (2S,3R)-3-Hydroxybutane-1,2,3-tricarboxylate. (2S,3R)-3-Hydroxybutane-1,2,3-tricarboxylate <=> (Z)-But-2-ene-1,2,3-tricarboxylate + H2O (R04425, EC 4.2.1.99). Catalysed by aconitate hydratase A / 2-methylisocitrate dehydratase: acnA (JIP62_10355).
- (2S,3R)-3-Hydroxybutane-1,2,3-tricarboxylate <=> Succinate. (2S,3R)-3-Hydroxybutane-1,2,3-tricarboxylate <=> Pyruvate + Succinate (R00409, EC 4.1.3.30). Catalysed by isocitrate/methylisocitrate lyase: JIP62_07170.
- Propanoyl-CoA <=> Propionyladenylate. Propionyladenylate + CoA <=> AMP + Propanoyl-CoA (R00926, EC 6.2.1.1). Catalysed by acetyl-CoA synthetase: acs (JIP62_02310).
- Propionyladenylate <=> Propanoate. ATP + Propanoate <=> Diphosphate + Propionyladenylate (R01354, EC 6.2.1.1). Catalysed by acetyl-CoA synthetase: acs.
- Thiamin diphosphate + 2-Oxobutanoate => 2-(alpha-Hydroxypropyl)thiamine diphosphate. 2-Oxobutanoate + Thiamin diphosphate <=> 2-(alpha-Hydroxypropyl)thiamine diphosphate + CO2 (R10996, EC 1.2.4.4). Catalysed by 2-oxoisovalerate dehydrogenase E1 component subunit alpha: JIP62_06810; 2-oxoisovalerate dehydrogenase E1 component subunit beta: JIP62_06805.
- 2-(alpha-Hydroxypropyl)thiamine diphosphate + Enzyme N6-(lipoyl)lysine <=> Enzyme N6-(S-propyldihydrolipoyl)lysine + Thiamin diphosphate (R10997, EC 1.2.4.4). Catalysed by 2-oxoisovalerate dehydrogenase E1 component subunit alpha: JIP62_06810; 2-oxoisovalerate dehydrogenase E1 component subunit beta: JIP62_06805.
- Enzyme N6-(S-propyldihydrolipoyl)lysine => Enzyme N6-(dihydrolipoyl)lysine + Propanoyl-CoA. Propanoyl-CoA + Enzyme N6-(dihydrolipoyl)lysine <=> CoA + Enzyme N6-(S-propyldihydrolipoyl)lysine (R10998, EC 2.3.1.168). Catalysed by 2-oxoisovalerate dehydrogenase E2 component (dihydrolipoyl transacylase): JIP62_06800.
- Enzyme N6-(dihydrolipoyl)lysine => Enzyme N6-(lipoyl)lysine. Enzyme N6-(dihydrolipoyl)lysine + NAD+ <=> Enzyme N6-(lipoyl)lysine + NADH + H+ (R07618, EC 1.8.1.4). Catalysed by dihydrolipoyl dehydrogenase: lpdA (JIP62_01975), lpdA (JIP62_06795), lpdA (JIP62_09440).
- Acetyl-CoA => Malonyl-CoA. ATP + Acetyl-CoA + HCO3- <=> ADP + Orthophosphate + Malonyl-CoA (R00742, EC 6.4.1.2). Catalysed by acetyl-CoA carboxylase, biotin carboxylase subunit: accC (JIP62_03450); acetyl-CoA carboxylase carboxyl transferase subunit alpha: JIP62_02240; acetyl-CoA carboxylase carboxyl transferase subunit beta: JIP62_11735; acetyl-CoA carboxylase biotin carboxyl carrier protein: accB (JIP62_03445).
- (S)-Methylmalonate semialdehyde => Propanoyl-CoA. (S)-Methylmalonate semialdehyde + CoA + NAD+ <=> Propanoyl-CoA + CO2 + NADH + H+ (R00935, EC 1.2.1.27). Catalysed by malonate-semialdehyde dehydrogenase (acetylating) / methylmalonate-semialdehyde dehydrogenase: JIP62_09565.
- Succinate <=> Succinyl-CoA. ATP + Succinate + CoA <=> ADP + Orthophosphate + Succinyl-CoA (R00405, EC 6.2.1.5). Catalysed by succinyl-CoA synthetase alpha subunit: sucD (JIP62_07405); succinyl-CoA synthetase beta subunit: sucC (JIP62_07385).

Compounds on the reference map, across all species
Acetyl-CoA; Succinate; Thiamin diphosphate; Malonyl-CoA; Succinyl-CoA; beta-Alanine; Propanoyl-CoA; 2-Oxobutanoate; Glycerone phosphate; Propanoate; (S)-Lactate; 3-Oxopropanoate; (S)-Lactaldehyde; Propanal; Acrylic acid; Methylglyoxal; Propane-1,2-diol; (S)-Methylmalonyl-CoA; Propynoate; Lactoyl-CoA; Propenoyl-CoA; 3-Hydroxypropanoate; (R)-Methylmalonyl-CoA; Methylmalonate; 2-Methylcitrate; beta-Alanyl-CoA; Propanoyl phosphate; (Z)-But-2-ene-1,2,3-tricarboxylate; (2S,3R)-3-Hydroxybutane-1,2,3-tricarboxylate; Hydroxyacetone; 3-Hydroxypropionyl-CoA; Propane-1-ol; Propionyladenylate; 2-Hydroxybutanoic acid; 3-Oxopropionyl-CoA; (S)-Methylmalonate semialdehyde; Enzyme N6-(lipoyl)lysine; Enzyme N6-(dihydrolipoyl)lysine; 2-(alpha-Hydroxypropyl)thiamine diphosphate; Enzyme N6-(S-propyldihydrolipoyl)lysine; 2-Methyl-trans-aconitate

This pathway is Propanoate metabolism - Brevundimonas vitis.
KEGG pathway bvit00640
Class: Metabolism > Carbohydrate metabolism

Modules complete in this genome
- Propanoyl-CoA metabolism, propanoyl-CoA => succinyl-CoA (M00741)

Related pathways
- Glycolysis / Gluconeogenesis; Citrate cycle (TCA cycle); Glycine, serine and threonine metabolism; Cysteine and methionine metabolism; Valine, leucine and isoleucine degradation; beta-Alanine metabolism; Pyruvate metabolism; C5-Branched dibasic acid metabolism; Pantothenate and CoA biosynthesis
